RNA processing > pre-mRNA splicing > U6-associated LSm accessory ribonucleoprotein complex > component LSm3
Hordeum vulgare, MapMan bin assignment (PLAZA 5.0)

Identifier: 16.2.3.3
Parent bin: RNA processing > pre-mRNA splicing > U6-associated LSm accessory ribonucleoprotein complex

Genes assigned to this bin (2):
- Horvu_MOREX_3H01G510700
- Horvu_MOREX_1H01G482000
